A KEGG organism pathway
Organism: Pedobacter steynii (Prokaryotes > Bacteria > Bacteroidota > Pedobacter)
The steps and any description are KEGG's general ones. This genome's genes are matched to them by orthology.

Reaction sequence 1:
Step 1: L-Glutamate => L-Glutamyl-tRNA(Glu). tRNA(Glu) + L-Glutamate + ATP <=> L-Glutamyl-tRNA(Glu) + Diphosphate + AMP (R05578, EC 6.1.1.17). Catalysed by glutamyl-tRNA synthetase: BFS30_05515.
Step 2: L-Glutamyl-tRNA(Glu) => (S)-4-Amino-5-oxopentanoate. L-Glutamyl-tRNA(Glu) + NADPH + H+ <=> (S)-4-Amino-5-oxopentanoate + tRNA(Glu) + NADP+ (R04109, EC 1.2.1.70). Catalysed by glutamyl-tRNA reductase: BFS30_09055.
Step 3: (S)-4-Amino-5-oxopentanoate => 5-Aminolevulinate. 5-Aminolevulinate <=> (S)-4-Amino-5-oxopentanoate (R02272, EC 5.4.3.8). Catalysed by glutamate-1-semialdehyde 2,1-aminomutase: BFS30_09070.
Step 4: 5-Aminolevulinate => Porphobilinogen. 2 5-Aminolevulinate <=> Porphobilinogen + 2 H2O (R00036, EC 4.2.1.24). Catalysed by porphobilinogen synthase: BFS30_09065.
Step 5: Porphobilinogen => Hydroxymethylbilane. 4 Porphobilinogen + H2O <=> Hydroxymethylbilane + 4 Ammonia (R00084, EC 2.5.1.61). Catalysed by hydroxymethylbilane synthase: BFS30_09060.
Step 6: Hydroxymethylbilane => Uroporphyrinogen III. Hydroxymethylbilane <=> Uroporphyrinogen III + H2O (R03165, EC 4.2.1.75). Catalysed by uroporphyrinogen-III synthase: BFS30_11730.
Step 7: Uroporphyrinogen III => Coproporphyrinogen III. Uroporphyrinogen III <=> Coproporphyrinogen III + 4 CO2 (R03197, EC 4.1.1.37). Catalysed by uroporphyrinogen decarboxylase: BFS30_09090.
Step 8: Coproporphyrinogen III => Protoporphyrinogen IX. Coproporphyrinogen III + Oxygen <=> Protoporphyrinogen IX + 2 CO2 + 2 H2O (R03220, EC 1.3.3.3). Catalysed by coproporphyrinogen III oxidase: BFS30_23775. Alternatively: Coproporphyrinogen III + 2 S-Adenosyl-L-methionine <=> Protoporphyrinogen IX + 2 CO2 + 2 L-Methionine + 2 5'-Deoxyadenosine (R06895, EC 1.3.98.3). Catalysed by oxygen-independent coproporphyrinogen III oxidase: BFS30_18940.
Step 9: Protoporphyrinogen IX => Protoporphyrin. Protoporphyrinogen IX + 3 Acceptor <=> Protoporphyrin + 3 Reduced acceptor (R12605, EC 1.3.99.-). Catalysed by protoporphyrinogen IX oxidase: BFS30_09095.
Step 10: Protoporphyrin => Heme. Protoporphyrin + Fe2+ <=> Heme + 2 H+ (R00310, EC 4.98.1.1). Catalysed by protoporphyrin/coproporphyrin ferrochelatase: BFS30_08215.

Further reactions:
- Uroporphyrinogen III => Precorrin 2. 2 S-Adenosyl-L-methionine + Uroporphyrinogen III <=> 2 S-Adenosyl-L-homocysteine + Precorrin 2 (R03194, EC 2.1.1.107). Catalysed by uroporphyrin-III C-methyltransferase: BFS30_21910, BFS30_16000, BFS30_07475.
- Cob(II)yrinate a,c diamide => Adenosyl cobyrinate a,c diamide. 2 ATP + 2 Cob(II)yrinate a,c diamide + [Reduced NADPH---hemoprotein reductase] <=> 2 Triphosphate + 2 Adenosyl cobyrinate a,c diamide + [Oxidized NADPH---hemoprotein reductase] (R12184, EC 2.5.1.17). Catalysed by cob(I)alamin adenosyltransferase: BFS30_18425.
- Coproporphyrin III => Fe-coproporphyrin III. Fe-coproporphyrin III + 2 H+ <=> Coproporphyrin III + Fe2+ (R11329, EC 4.99.1.9). Catalysed by protoporphyrin/coproporphyrin ferrochelatase: BFS30_08215.
- Cob(I)yrinate a,c diamide => Adenosyl cobyrinate a,c diamide. Cob(I)yrinate a,c diamide + ATP <=> Adenosyl cobyrinate a,c diamide + Triphosphate (R05220, EC 2.5.1.17). Catalysed by cob(I)alamin adenosyltransferase: BFS30_18425.
- Uroporphyrinogen I => Coproporphyrinogen I. Uroporphyrinogen I <=> Coproporphyrinogen I + 4 CO2 (R04972, EC 4.1.1.37). Catalysed by uroporphyrinogen decarboxylase: BFS30_09090.
- Protoporphyrin => Magnesium protoporphyrin. ATP + Protoporphyrin + Magnesium cation + H2O <=> ADP + Orthophosphate + Magnesium protoporphyrin + 2 H+ (R03877, EC 6.6.1.1). Catalysed by magnesium chelatase subunit I: BFS30_11605.
- Bilirubin beta-diglucuronide => D-Urobilinogen. Bilirubin beta-diglucuronide + 2 H2O + 3 Reduced acceptor <=> D-Urobilinogen + 2 D-Glucuronate + 3 Acceptor (R04979, EC 3.2.1.31). Catalysed by beta-glucuronidase: BFS30_09260.
- Heme => Heme O. Heme + H2O + trans,trans-Farnesyl diphosphate <=> Heme O + Diphosphate (R07411, EC 2.5.1.141). Catalysed by heme o synthase: BFS30_11485.
- Heme O => Heme A. Heme O + H2O + 2 Acceptor <=> Heme A + 2 Reduced acceptor (R07412, EC 1.17.99.9). Catalysed by heme a synthase: BFS30_04490, BFS30_11480.
- Cob(I)alamin => Cobamide coenzyme. ATP + Cob(I)alamin <=> Triphosphate + Cobamide coenzyme (R01492, EC 2.5.1.17). Catalysed by cob(I)alamin adenosyltransferase: BFS30_18425.
- Cobinamide => Adenosyl cobinamide. ATP + Cobinamide <=> Triphosphate + Adenosyl cobinamide (R07268, EC 2.5.1.17). Catalysed by cob(I)alamin adenosyltransferase: BFS30_18425.

The pathway described above: Porphyrin metabolism - Pedobacter steynii
KEGG pathway psty00860
Class: Metabolism > Metabolism of cofactors and vitamins

Modules complete in this genome:
- Heme biosynthesis, plants and bacteria, glutamate => heme (M00121)
